Organism: Acer truncatum
Source: MapMan bin assignment (PLAZA 5.0)

Alpha chain (5):
Atru.chr11.2071, Atru.chr12.1598, Atru.chr4.1555, Atru.chr4.2100, Atru.chr4.2115

Beta chain (1):
Atru.chr4.2999

MapMan bin: Lipid metabolism > fatty acid biosynthesis > citrate shuttle > ATP-dependent citrate lyase heterodimer
Identifier: 5.1.1.2
Parent bin: Lipid metabolism > fatty acid biosynthesis > citrate shuttle
Child terms with annotated genes: Lipid metabolism > fatty acid biosynthesis > citrate shuttle > ATP-dependent citrate lyase heterodimer > alpha chain (5); Lipid metabolism > fatty acid biosynthesis > citrate shuttle > ATP-dependent citrate lyase heterodimer > beta chain (1)
